# Amino acid metabolism > degradation > branched-chain amino acid > leucine > hydroxymethylglutaryl-CoA lyase

Organism: Medicago truncatula
Source: MapMan bin assignment (PLAZA 5.0)

Genes assigned to this bin (2):
- Medtr3g041700
- Medtr7g089330

Identifier: 4.2.7.5.2
Parent bin: Amino acid metabolism > degradation > branched-chain amino acid > leucine
